EMBL GEMs Flavobacterium terrigena DSM 17934: Transport
Organism: Flavobacterium terrigena DSM 17934
41 reactions and 20 genes.
The model file names no subsystems; reactions are grouped by the subsystem or pathway that their identifiers have in BiGG, VMH, KEGG or MetaCyc, so a group may be only a fragment of its pathway.

reaction | equation | compartment | EC | gene rule | PMID
Adenosine transport in via proton symport | Adenosine [extracellular space] + H+ [extracellular space] -> Adenosine [cytosol] + H+ [cytosol] | several | - | WP_091310130.1 | -
L aspartate reversible transport via proton symport | L-Aspartate [extracellular space] + H+ [extracellular space] <-> L-Aspartate [cytosol] + H+ [cytosol] | several | - | WP_091315011.1 | -
Calcium efflux  via ABC system | ATP [cytosol] + Calcium [cytosol] + H2O [cytosol] -> ADP [cytosol] + H+ [cytosol] + Phosphate [cytosol] + Calcium [extracellular space] | several | 3.6.3, 3.6.3.8 | WP_091306854.1 | -
Cadmium transport out via ABC system | ATP [cytosol] + Cadmium [cytosol] + H2O [cytosol] -> ADP [cytosol] + H+ [cytosol] + Phosphate [cytosol] + Cadmium [extracellular space] | several | 3.6.3.46 | WP_091315192.1 | -
Cadminum transport out via antiport | Cadmium [cytosol] + H+ [extracellular space] + Potassium [extracellular space] -> H+ [cytosol] + Potassium [cytosol] + Cadmium [extracellular space] | several | - | WP_091311151.1 | -
Citrate transport in via Ni complex | Citrate [extracellular space] + H+ [extracellular space] + Nickel [extracellular space] -> Citrate [cytosol] + H+ [cytosol] + Nickel [cytosol] | several | - | - | -
Cobalt (Co+2) transport via diffusion (extracellular to cytoplasm) | Co2+ [cytosol] <-> Co2+ [extracellular space] | several | - | WP_091311999.1 | -
Copper export via ATPase | ATP [cytosol] + Cu2+ [cytosol] + H2O [cytosol] -> ADP [cytosol] + H+ [cytosol] + Phosphate [cytosol] + Cu2+ [extracellular space] | several | 3.6.3.4 | WP_091312418.1 | -
Cys Gly transport in via symport | Cys-Gly [extracellular space] + H+ [extracellular space] -> Cys-Gly [cytosol] + H+ [cytosol] | several | - | - | -
Cytidine transport in via proton symport | Cytidine [extracellular space] + H+ [extracellular space] -> Cytidine [cytosol] + H+ [cytosol] | several | - | WP_091310130.1 | -
Dodecanoate transport via proton symport | Dodecanoate (n-C12:0) [periplasm] + H+ [periplasm] -> Dodecanoate (n-C12:0) [cytosol] + H+ [cytosol] | several | - | WP_091308811.1 | -
Iron (II) transport via ABC system | ATP [cytosol] + H2O [cytosol] + Fe2+ [extracellular space] -> ADP [cytosol] + Fe2+ [cytosol] + H+ [cytosol] + Phosphate [cytosol] | several | - | WP_091312923.1 | -
Folate transport via proton simport | H+ [extracellular space] + Folate [extracellular space] <-> H+ [cytosol] + Folate [cytosol] | several | - | - | -
Fumarate reversible transport via symport | Fumarate [extracellular space] + H+ [extracellular space] <-> Fumarate [cytosol] + H+ [cytosol] | several | - | WP_091315011.1 | -
Glucose 1 phosphate transport via phosphate antiport | 2 Phosphate [cytosol] + D-Glucose 1-phosphate [extracellular space] -> D-Glucose 1-phosphate [cytosol] + 2 Phosphate [extracellular space] | several | - | - | -
D galactose transport in via proton symport | D-Galactose [extracellular space] + H+ [extracellular space] -> D-Galactose [cytosol] + H+ [cytosol] | several | - | WP_091307155.1 | -
Galactitol transport via PEP:Pyr PTS | Phosphoenolpyruvate [cytosol] + Galactitol [extracellular space] -> Galactitol 1-phosphate [cytosol] + Pyruvate [cytosol] | several | - | - | -
L glutamate transport via proton symport  reversible | L-Glutamate [extracellular space] + H+ [extracellular space] <-> L-Glutamate [cytosol] + H+ [cytosol] | several | - | WP_091315011.1 | -
Na+/glutamate symport | L-Glutamate [extracellular space] + Sodium [extracellular space] -> L-Glutamate [cytosol] + Sodium [cytosol] | several | - | WP_091315011.1 | -
Hexadecanoate transport via proton symport | H+ [periplasm] + Hexadecanoate (n-C16:0) [periplasm] -> H+ [cytosol] + Hexadecanoate (n-C16:0) [cytosol] | several | - | WP_091308469.1 or WP_091314931.1 | -
Ydroxyphenylacetate transport in via proton symporter | H+ [extracellular space] + 4-Hydroxyphenylacetate [extracellular space] <-> H+ [cytosol] + 4-Hydroxyphenylacetate [cytosol] | several | - | - | -
Inosine transport in via proton symport | H+ [extracellular space] + Inosine [extracellular space] -> H+ [cytosol] + Inosine [cytosol] | several | - | WP_091310130.1 | -
Potassium ABC transporter | ATP [cytosol] + H2O [cytosol] + Potassium [extracellular space] -> ADP [cytosol] + H+ [cytosol] + Potassium [cytosol] + Phosphate [cytosol] | several | 3.6.3.12 | WP_091313783.1 and WP_091313786.1 and WP_091313789.1 | -
L malate reversible transport via proton symport | H+ [extracellular space] + L-Malate [extracellular space] <-> H+ [cytosol] + L-Malate [cytosol] | several | - | WP_091315011.1 | -
MAN1P transport inout via proton symport | H+ [extracellular space] + D-Mannose 1-phosphate [extracellular space] <-> H+ [cytosol] + D-Mannose 1-phosphate [cytosol] | several | - | - | -
Mannotetraose transport via ABC transporter | ATP [cytosol] + H2O [cytosol] + Mannotetraose [extracellular space] -> ADP [cytosol] + H+ [cytosol] + Phosphate [cytosol] + Mannotetraose [cytosol] | several | - | - | -
Magnesium transport via ABC system | ATP [cytosol] + H2O [cytosol] + Magnesium [extracellular space] -> ADP [cytosol] + H+ [cytosol] + Magnesium [cytosol] + Phosphate [cytosol] | several | 3.6.3.2 | WP_091312887.1 | -
Magnesium transport in/out via permease (no H+) | Magnesium [extracellular space] -> Magnesium [cytosol] | several | - | WP_091311999.1 or WP_091312759.1 | -
Manganese transport in via proton symport | H+ [extracellular space] + Mn2+ [extracellular space] -> H+ [cytosol] + Mn2+ [cytosol] | several | - | WP_091312937.1 | -
Sodium proton antiporter (H:NA is 2) | Sodium [cytosol] + 2 H+ [extracellular space] -> 2 H+ [cytosol] + Sodium [extracellular space] | several | - | WP_091313605.1 | -
Octadecanoate transport via proton symport | H+ [periplasm] + Octadecanoate (n-C18:0) [periplasm] -> H+ [cytosol] + Octadecanoate (n-C18:0) [cytosol] | several | - | - | -
Octadecenoate transport via proton symport | H+ [periplasm] + Octadecenoate (n-C18:1) [periplasm] -> H+ [cytosol] + Octadecenoate (n-C18:1) [cytosol] | several | - | - | -
Pdima translocase | Phthiocerol dimycocerosate A (Mtb) [cytosol] -> Phthiocerol dimycocerosate A (Mtb) [extracellular space] | several | - | - | -
Sulfate transport in via proton symport | H+ [extracellular space] + Sulfate [extracellular space] -> H+ [cytosol] + Sulfate [cytosol] | several | - | WP_091313602.1 | -
Spermidine transport via ABC system | ATP [cytosol] + H2O [cytosol] + Spermidine [extracellular space] -> ADP [cytosol] + H+ [cytosol] + Phosphate [cytosol] + Spermidine [cytosol] | several | 3.6.3.31 | - | -
Sulfur diffusion | Sulfur [extracellular space] <-> Sulfur [cytosol] | several | - | none (spontaneous) | -
Thymidine transport in via proton symport | H+ [extracellular space] + Thymidine [extracellular space] -> H+ [cytosol] + Thymidine [cytosol] | several | - | WP_091310130.1 | -
Thymine transport inout via proton symport | H+ [extracellular space] + Thymine [extracellular space] <-> H+ [cytosol] + Thymine [cytosol] | several | - | - | -
Tetradecanoate transport via proton symport | H+ [periplasm] + Tetradecanoate (n-C14:0) [periplasm] -> H+ [cytosol] + Tetradecanoate (n-C14:0) [cytosol] | several | - | WP_091308811.1 | -
Citrate transport in via Zn complex | Citrate [extracellular space] + H+ [extracellular space] + Zinc [extracellular space] -> Citrate [cytosol] + H+ [cytosol] + Zinc [cytosol] | several | - | - | -
Zinc transport out via antiport | Zinc [cytosol] + H+ [extracellular space] + Potassium [extracellular space] -> H+ [cytosol] + Potassium [cytosol] + Zinc [extracellular space] | several | - | WP_091311151.1 | -

Genes: WP_091310130.1, WP_091315011.1, WP_091306854.1, WP_091315192.1, WP_091311151.1, WP_091311999.1, WP_091312418.1, WP_091308811.1, WP_091312923.1, WP_091307155.1, WP_091308469.1, WP_091314931.1, WP_091313783.1, WP_091313786.1, WP_091313789.1, WP_091312887.1, WP_091312759.1, WP_091312937.1, WP_091313605.1, WP_091313602.1